# 7 > 5 > 10 > 1

Organism: Solanum tuberosum
Source: MapMan bin assignment (Mercator4 v7, UniTato)

Genes assigned to this bin (1):
- Soltu.DM.02G000770

Identifier: 7.5.10.1
Parent bin: 7 > 5 > 10
